# Solute transport > primary active transport > P-type ATPase superfamily > P1 family > P1B-type heavy metal cation-transporting ATPase (HMA)

Organism: Asparagus officinalis
Source: MapMan bin assignment (PLAZA 5.0)

Genes assigned to this bin (9):
evm.TU.AsparagusV1_08.2167.V1.1, evm.TU.AsparagusV1_08.1834.V1.1, evm.TU.AsparagusV1_05.3058.V1.1, evm.TU.AsparagusV1_09.1103.V1.1, evm.TU.AsparagusV1_04.948.V1.1, evm.TU.AsparagusV1_06.125.V1.1, evm.TU.AsparagusV1_04.949.V1.1, evm.TU.AsparagusV1_05.2354.V1.1, evm.TU.AsparagusV1_03.1299.V1.1

Identifier: 24.1.2.1.1
Parent bin: Solute transport > primary active transport > P-type ATPase superfamily > P1 family
